Organism: Secale cereale
Source: MapMan bin assignment (PLAZA 5.0)

Genes assigned to this bin (2):
- GWHGASIY009041
- GWHGASIY009060

MapMan bin: Cell cycle organisation > mitosis and meiosis > chromosome segregation > kinetochore proteins > NDC80 outer kinetochore complex > component MUN/SPC24
Identifier: 13.3.2.3.2.4
Parent bin: Cell cycle organisation > mitosis and meiosis > chromosome segregation > kinetochore proteins > NDC80 outer kinetochore complex
